Organism: Cryobacterium lyxosi. Proteins placed by automatic annotation (unreviewed entries).

Sub-pathway: 5-phospho-alpha-D-ribose 1-diphosphate from D-ribose 5-phosphate (route I)
Step 1 of 1: ribose-phosphate diphosphokinase (EC 2.7.6.1). Genes: prs (E3T27_03685, A0A4R8ZHJ8)
  D-ribose 5-phosphate + ATP = 5-phospho-alpha-D-ribose 1-diphosphate + AMP + H(+) [RHEA:15609]

Pathway: 5-phospho-alpha-D-ribose 1-diphosphate biosynthesis (metabolic intermediate biosynthesis) in Cryobacterium lyxosi.
